Organism: Anoxybacillus thermarum. Proteins placed by automatic annotation (unreviewed entries).

Sub-pathway: L-homoserine from L-aspartate
Step 1 of 3: aspartate kinase (EC 2.7.2.4). Genes: LH47_02339 (A0A0D0Q6J5), LH47_02352 (A0A0D0RY19)
  L-aspartate + ATP = 4-phospho-L-aspartate + ADP [RHEA:23776]
Step 2 of 3: aspartate-semialdehyde dehydrogenase (EC 1.2.1.11). Genes: asd (LH47_02338, A0A0D0RPC3)
  L-aspartate 4-semialdehyde + phosphate + NADP(+) = 4-phospho-L-aspartate + NADPH + H(+) [RHEA:24284]
Step 3 of 3: homoserine dehydrogenase (EC 1.1.1.3). Genes: LH47_00867 (A0A0D0QZW4)
  L-homoserine + NADP(+) = L-aspartate 4-semialdehyde + NADPH + H(+) [RHEA:15761]

Sub-pathway: L-methionine from L-homocysteine (MetE route)
Step 1 of 1: 5-methyltetrahydropteroyltriglutamate--homocysteine S-methyltransferase (EC 2.1.1.14). Genes: metE (LH47_00485, A0A0D0R136)
  5-methyltetrahydropteroyltri-L-glutamate + L-homocysteine = tetrahydropteroyltri-L-glutamate + L-methionine [RHEA:21196]

Sub-pathway: L-methionine from L-homocysteine (MetH route)
Step 1 of 1: methionine synthase (EC 2.1.1.13). Genes: LH47_01548 (A0A0D0RRR7)
  (6S)-5-methyl-5,6,7,8-tetrahydrofolate + L-homocysteine = (6S)-5,6,7,8-tetrahydrofolate + L-methionine [RHEA:11172]

Sub-pathway: O-acetyl-L-homoserine from L-homoserine
Step 1 of 1: homoserine O-acetyltransferase (EC 2.3.1.31). Genes: metAA (LH47_02655, A0A0D0QUW7)
  L-homoserine + acetyl-CoA = O-acetyl-L-homoserine + CoA [RHEA:13701]

Pathway: L-methionine biosynthesis via de novo pathway (amino-acid biosynthesis) in Anoxybacillus thermarum.
